Pyridoxine 5'-phosphate biosynthesis in Actinomadura rudentiformis

Class: Cofactor biosynthesis. Proteins placed by automatic annotation (unreviewed entries).

Sub-pathway: pyridoxine 5'-phosphate from D-erythrose 4-phosphate
Step 3 of 5: phosphoserine transaminase (EC 2.6.1.52). Genes: serC (F8566_38970, A0A6H9YHZ7)
  O-phospho-L-serine + 2-oxoglutarate = 3-phosphooxypyruvate + L-glutamate [RHEA:14329]
  4-(phosphooxy)-L-threonine + 2-oxoglutarate = (R)-3-hydroxy-2-oxo-4-phosphooxybutanoate + L-glutamate [RHEA:16573]
